Organism: Homo sapiens

Components:
- ZXDB (Zinc finger X-linked protein ZXDB, UniProt P98169)
- FBXO38 (F-box only protein 38, UniProt Q6PIJ6)
- ARB2A (Cotranscriptional regulator ARB2A, UniProt Q8WUF8)

hu.MAP: huMAP3_04105.1
Evidence: machine learning method evidence used in automatic assertion (ECO:0008004)

Complex: Predicted complex ARB2A-FBXO38-ZXDB
Complex Portal accession: CPX-13677